Target: CRHR1
Organism: Homo sapiens
Evidence: text mining, prediction, high-throughput screens or automatic expansion of pathway diagrams; not curated as such by hand
Identifier: P34998
Protein name: Corticotropin-releasing hormone receptor 1

Text-mined or predicted regulation:
1. NR4A2 (Nuclear receptor subfamily 4 group A member 2) induces transcription of CRHR1 [ExTRI; PMID 20233629, 23416839]
2. FOSB+JUN complex induces transcription of CRHR1 [ExTRI; PMID 17400813]
3. FOSB+JUNB complex induces transcription of CRHR1 [ExTRI; PMID 17400813]
4. FOSB+JUND complex induces transcription of CRHR1 [ExTRI; PMID 17400813]
5. FOSL1+JUN complex induces transcription of CRHR1 [ExTRI; PMID 17400813]
6. FOSL1+JUNB complex induces transcription of CRHR1 [ExTRI; PMID 17400813]
7. FOSL1+JUND complex induces transcription of CRHR1 [ExTRI; PMID 17400813]
8. FOSL2+JUN complex induces transcription of CRHR1 [ExTRI; PMID 17400813]
9. FOSL2+JUNB complex induces transcription of CRHR1 [ExTRI; PMID 17400813]
10. FOSL2+JUND complex induces transcription of CRHR1 [ExTRI; PMID 17400813]
11. FOS+JUN complex induces transcription of CRHR1 [ExTRI; PMID 17400813]
12. FOS+JUNB complex induces transcription of CRHR1 [ExTRI; PMID 17400813]
13. FOS+JUND complex induces transcription of CRHR1 [ExTRI; PMID 17400813]
14. HR (Lysine-specific demethylase hairless) induces transcription of CRHR1 [ExTRI; PMID 9145917]
15. JUN complex induces transcription of CRHR1 [ExTRI; PMID 17400813]
16. JUNB complex induces transcription of CRHR1 [ExTRI; PMID 17400813]
17. JUNB+JUND complex induces transcription of CRHR1 [ExTRI; PMID 17400813]
18. JUND complex induces transcription of CRHR1 [ExTRI; PMID 17400813]
19. JUN+JUNB complex induces transcription of CRHR1 [ExTRI; PMID 17400813]
20. JUN+JUND complex induces transcription of CRHR1 [ExTRI; PMID 17400813]
21. Transcription factors without a cited paper, each regulates transcription of CRHR1: CTCF, HNF4A [HOCOMOCO, PAZAR, DoRothEA confidence C]; E2F1, EGR1, FOS, FOXA1, GATA3, PRDM14, STAT1 [PAZAR, DoRothEA confidence D]; TFAP2C [JASPAR, PAZAR, DoRothEA confidence C]; USF1 [ReMap, DoRothEA confidence D]